Pathway: tiaprofenic acid pharmacodynamics pathway
Species: Ictidomys tridecemlineatus
Database: Rat Genome Database Pathway Ontology annotations
Identifier: PW:0002516
Parent terms: is a tiaprofenic acid drug pathway
Evidence codes: ISO sequence orthology

Genes annotated directly: ISO from SMPDB (21):
Prxl2b, Alox15b, Ptges, Ggt1, Cyp2j2, Cyp2u1, Cbr1, Ptgs2, Tbxas1, Ephx2, Alox12b, Lta4h, Ptgs1, Alox15, Ltc4s, Ptgis, Alox5, Ptgds, Gpx1, Pla2g4b, Cyp2e1
